Organism: Sphingobium wenxiniae. Proteins placed by automatic annotation (unreviewed entries).

Sub-pathway: AMP from ADP
Step 1 of 1: adenylate kinase (EC 2.7.4.3). Genes: adk (ATN00_01380, A0A0S3EUQ1), adk (IQ35_03447, A0A562K4M3)
  AMP + ATP = 2 ADP [RHEA:12973]

Sub-pathway: AMP from adenine
Step 1 of 1: adenine phosphoribosyltransferase (EC 2.4.2.7). Genes: apt (ATN00_06830, A0A0S3EXI6), apt (IQ35_03431, A0A562K565)
  AMP + diphosphate = 5-phospho-alpha-D-ribose 1-diphosphate + adenine [RHEA:16609]

Pathway: AMP biosynthesis via salvage pathway (purine metabolism) in Sphingobium wenxiniae.
